Pathway: Nitrogen metabolism - Gloeomargaritales cyanobacterium VI4D9
KEGG pathway gcy00910
Organism: Gloeomargaritales cyanobacterium VI4D9 (Prokaryotes > Bacteria > Cyanobacteriota > unclassified Gloeomargaritales)
The steps and any description are KEGG's general ones. This genome's genes are matched to them by orthology.
Only part of this genome's gene assignments is listed here.
Class: Metabolism > Energy metabolism

The biological process of the nitrogen cycle is a complex interplay among different microorganisms catalyzing different reactions, where nitrogen is found in various oxidation states ranging from +5 in nitrate to -3 in ammonia. The core nitrogen cycle involves four reduction pathways and two oxidation pathways. Nitrogen fixation is the process of reducing atmospheric molecular nitrogen to ammonia, a biologically useful reduced form incorporated into amino acids and other vital compounds. The ability of fixing atmospheric nitrogen by the nitrogenase enzyme complex is present in restricted prokaryotes (diazotrophs). The other reduction pathways are assimilatory nitrate reduction and dissimilatory nitrate reduction both for conversion to ammonia, and denitrification. Denitrification is a respiration in which nitrate or nitrite is reduced as a terminal electron acceptor under low oxygen or anoxic conditions, producing gaseous nitrogen compounds (N2, NO and N2O) to the atmosphere. The two oxidation pathways are nitrification and anaerobic ammonium oxidation (anammox). Nitrification is the oxidation of ammonia (NH3) with oxygen into nitrite followed by the oxidation of nitrite into nitrate. The first step is performed by ammonia-oxidizing microorganisms (e.g., Nitrosomonas and Nitrosococcus) and the second step by nitrite-oxidizing microorganisms (e.g., Nitrobacter). Anammox is a biochemical process of oxidizing ammonium (NH4+) into dinitrogen gas (N2) using nitrite as an electron acceptor. It occurs in the anammoxosome, a membrane bound compartment inside the cytoplasm, of anammox bacteria (e.g., Planctomycetes).

Assimilatory nitrate reduction, nitrate => ammonia (module M00531, complete in this genome):
(1) Nitrate => Nitrite. Nitrite + H2O + 2 Oxidized ferredoxin <=> Nitrate + 2 Reduced ferredoxin (R00791, EC 1.7.7.2). Catalysed by ferredoxin-nitrate reductase: LQF76_08660.
(2) Nitrite => Ammonia. Ammonia + 2 H2O + 6 Oxidized ferredoxin <=> Nitrite + 6 Reduced ferredoxin + 6 H+ (R00790, EC 1.7.7.1). Catalysed by ferredoxin-nitrite reductase: LQF76_08665.

Further reactions:
  Nitrogen => Ammonia. 16 ATP + Nitrogen + 8 Reduced ferredoxin + 8 H+ + 16 H2O <=> 16 Orthophosphate + 16 ADP + 8 Oxidized ferredoxin + 2 Ammonia + Hydrogen (R05185, EC 1.18.6.1). Catalysed by nitrogenase molybdenum-iron protein alpha chain: nifD (LQF76_06405); nitrogenase iron protein NifH: LQF76_06415; nitrogenase molybdenum-iron protein beta chain: nifK (LQF76_06400).
  Ammonia => L-Glutamine. ATP + L-Glutamate + Ammonia <=> ADP + Orthophosphate + L-Glutamine (R00253, EC 6.3.1.2). Catalysed by glutamine synthetase: glnA (LQF76_01285), glnT (LQF76_11355).
  L-Glutamine => L-Glutamate. 2 L-Glutamate + 2 Oxidized ferredoxin <=> L-Glutamine + 2-Oxoglutarate + 2 Reduced ferredoxin + 2 H+ (R00021, EC 1.4.7.1). Catalysed by glutamate synthase (ferredoxin): LQF76_09870.
  CO2 => HCO3-. HCO3- + H+ <=> CO2 + H2O (R10092, EC 4.2.1.1). Catalysed by carbonic anhydrase: LQF76_12005.

Other genes on the map:
  LQF76_08670: CmpA/NrtA family ABC transporter substrate-binding protein [K15576]
  ntrB (LQF76_08675): nitrate ABC transporter permease [K15577]
  LQF76_04070: nitrate ABC transporter ATP-binding protein [K15579]

Modules complete in this genome:
  Assimilatory nitrate reduction, nitrate => ammonia (M00531)
  Nitrogen fixation, nitrogen => ammonia (M00175)
